3-deoxy-D-manno-octulosonate biosynthesis in Thermodesulfatator indicus DSM 15286

Class: Carbohydrate biosynthesis. Proteins placed by automatic annotation (unreviewed entries).

Sub-pathway: 3-deoxy-D-manno-octulosonate from D-ribulose 5-phosphate
Step 2 of 3: 3-deoxy-8-phosphooctulonate synthase (EC 2.5.1.55). Genes: kdsA (Thein_1397, F8A9N2)
  D-arabinose 5-phosphate + phosphoenolpyruvate + H2O = 3-deoxy-alpha-D-manno-2-octulosonate-8-phosphate + phosphate [RHEA:14053]
